Organism: Desulfosediminicola ganghwensis IMCC35004, genome GCF_005116675.2 (Thermodesulfobacteriota); 6 of 7 orthologous groups of one pathway present.

- NqrA, Na+-transporting NADH:ubiquinone oxidoreductase, subunit NqrA (COG1726; EC 7.2.1.1): FCL45_RS08665 (WP_136798182.1, 449 aa)
  a ubiquinone + n Na(+)(in) + NADH + H(+) = a ubiquinol + n Na(+)(out) + NAD(+)
- NqrB, Na+-transporting NADH:ubiquinone oxidoreductase, subunit NqrB (COG1805; EC 7.2.1.1): FCL45_RS08660 (WP_136798181.1, 402 aa)
  a ubiquinone + n Na(+)(in) + NADH + H(+) = a ubiquinol + n Na(+)(out) + NAD(+)
- NqrC, Na+-transporting NADH:ubiquinone oxidoreductase, subunit NqrC (COG2869; EC 7.2.1.1): FCL45_RS00845 (WP_136795416.1, 298 aa), FCL45_RS08655 (WP_136798180.1, 260 aa)
  a ubiquinone + n Na(+)(in) + NADH + H(+) = a ubiquinol + n Na(+)(out) + NAD(+)
- NqrD, Na+-transporting NADH:ubiquinone oxidoreductase, subunit NqrD (COG1347; EC 7.2.1.1): FCL45_RS08650 (WP_136798179.1, 207 aa)
  a ubiquinone + n Na(+)(in) + NADH + H(+) = a ubiquinol + n Na(+)(out) + NAD(+)
- NqrE, Na+-transporting NADH:ubiquinone oxidoreductase, subunit NqrE (COG2209; EC 7.2.1.1): FCL45_RS08645 (WP_136798178.1, 202 aa)
  a ubiquinone + n Na(+)(in) + NADH + H(+) = a ubiquinol + n Na(+)(out) + NAD(+)
- NqrF, Na+-transporting NADH:ubiquinone oxidoreductase, subunit NqrF (COG2871; EC 7.2.1.1): FCL45_RS08640 (WP_136798177.1, 407 aa)
  a ubiquinone + n Na(+)(in) + NADH + H(+) = a ubiquinol + n Na(+)(out) + NAD(+)
Not found in this genome: NqrM (COG2991)

Pathway or system: Na+-translocating NADH dehydrogenase.
